Phosphatidylinositol phosphate biosynthesis in Kribbella amoyensis

Class: Phospholipid metabolism. Proteins placed by automatic annotation (unreviewed entries).

Member. Genes: FB561_5480 (A0A561BZF9)
  a CDP-1,2-diacyl-sn-glycerol + 1D-myo-inositol 3-phosphate = a 1,2-diacyl-sn-glycero-3-phospho-(1D-myo-inositol-3-phosphate) + CMP + H(+) [RHEA:60504]
  1,2-di-(9Z-octadecenoyl)-sn-glycero-3-cytidine-5'-diphosphate + 1D-myo-inositol 3-phosphate = 1,2-di-(9Z-octadecenoyl)-sn-glycero-3-phospho-(1D-myo-inositol-3-phosphate) + CMP + H(+) [RHEA:61216]
